Valine, leucine and isoleucine degradation - Microbacterium esteraromaticum
KEGG pathway mest00280
Organism: Microbacterium esteraromaticum (Prokaryotes > Bacteria > Actinomycetota > Microbacterium)
Genes are placed on KEGG's reference pathway by orthology. The organism may not use every step.
Class: Metabolism > Amino acid metabolism

[Leucine degradation, leucine => acetoacetate + acetyl-CoA (module M00036, partly present)]
1) L-Leucine <=> 4-Methyl-2-oxopentanoate. L-Leucine + 2-Oxoglutarate <=> 4-Methyl-2-oxopentanoate + L-Glutamate (R01090, EC 2.6.1.42). Catalysed by branched-chain amino acid aminotransferase: PTQ19_06365.
2) 4-Methyl-2-oxopentanoate + Enzyme N6-(lipoyl)lysine => [Dihydrolipoyllysine-residue (2-methylpropanoyl)transferase] S-(3-methylbutanoyl)dihydrolipoyllysine. 4-Methyl-2-oxopentanoate + Thiamin diphosphate <=> 3-Methyl-1-hydroxybutyl-ThPP + CO2 (R07601, EC 1.2.4.4). Catalysed by 2-oxoisovalerate dehydrogenase E1 component subunit alpha: pdhA (PTQ19_04115), pdhA (PTQ19_07330), PTQ19_14895; 2-oxoisovalerate dehydrogenase E1 component subunit beta: PTQ19_04110, PTQ19_07335, PTQ19_14890. Then: 3-Methyl-1-hydroxybutyl-ThPP + Enzyme N6-(lipoyl)lysine <=> [Dihydrolipoyllysine-residue (2-methylpropanoyl)transferase] S-(3-methylbutanoyl)dihydrolipoyllysine + Thiamin diphosphate (R07602, EC 1.2.4.4). Catalysed by 2-oxoisovalerate dehydrogenase E1 component subunit alpha: pdhA, PTQ19_14895; 2-oxoisovalerate dehydrogenase E1 component subunit beta: PTQ19_04110, PTQ19_07335, PTQ19_14890.
3) [Dihydrolipoyllysine-residue (2-methylpropanoyl)transferase] S-(3-methylbutanoyl)dihydrolipoyllysine => 3-Methylbutanoyl-CoA + Enzyme N6-(dihydrolipoyl)lysine. 3-Methylbutanoyl-CoA + Enzyme N6-(dihydrolipoyl)lysine <=> CoA + [Dihydrolipoyllysine-residue (2-methylpropanoyl)transferase] S-(3-methylbutanoyl)dihydrolipoyllysine (R04097, EC 2.3.1.168). Catalysed by 2-oxoisovalerate dehydrogenase E2 component (dihydrolipoyl transacylase): PTQ19_04105, PTQ19_07340, PTQ19_14885.
4) Enzyme N6-(dihydrolipoyl)lysine => Enzyme N6-(lipoyl)lysine. Enzyme N6-(dihydrolipoyl)lysine + NAD+ <=> Enzyme N6-(lipoyl)lysine + NADH + H+ (R07618, EC 1.8.1.4). Catalysed by dihydrolipoyl dehydrogenase: lpdA (PTQ19_08205), lpdA (PTQ19_09555).
5) From the product of step 3: 3-Methylbutanoyl-CoA => 3-Methylcrotonyl-CoA. 3-Methylbutanoyl-CoA + FAD <=> 3-Methylcrotonyl-CoA + FADH2 (R04095, EC 1.3.8.7). Catalysed by acyl-CoA dehydrogenase: PTQ19_01730.
6) 3-Methylcrotonyl-CoA => 3-Methylglutaconyl-CoA. ATP + 3-Methylcrotonyl-CoA + HCO3- <=> ADP + Orthophosphate + 3-Methylglutaconyl-CoA (R04138, EC 6.4.1.4). Catalysed by 3-methylcrotonyl-CoA carboxylase alpha subunit: PTQ19_07355; 3-methylcrotonyl-CoA carboxylase beta subunit: PTQ19_07350.
7) 3-Methylglutaconyl-CoA <=> (S)-3-Hydroxy-3-methylglutaryl-CoA. Reaction R02085. No gene is listed for this step.
8) (S)-3-Hydroxy-3-methylglutaryl-CoA => Acetoacetate. (S)-3-Hydroxy-3-methylglutaryl-CoA <=> Acetyl-CoA + Acetoacetate (R01360, EC 4.1.3.4). Catalysed by hydroxymethylglutaryl-CoA lyase: PTQ19_01225.

[Further reactions]
* Propanoyl-CoA => (S)-Methylmalonyl-CoA. ATP + Propanoyl-CoA + HCO3- <=> ADP + Orthophosphate + (S)-Methylmalonyl-CoA (R01859, EC 6.4.1.3). Catalysed by acetyl-CoA/propionyl-CoA/long-chain acyl-CoA carboxylase, biotin carboxylase, biotin carboxyl carrier protein: PTQ19_10630; propionyl-CoA/long-chain acyl-CoA carboxylase carboxyl transferase subunit: PTQ19_10595.
* L-Leucine <=> 4-Methyl-2-oxopentanoate. L-Leucine + H2O + NAD+ <=> 4-Methyl-2-oxopentanoate + Ammonia + NADH + H+ (R01088, EC 1.4.1.9). Catalysed by leucine dehydrogenase: PTQ19_09745.
* 3-Methyl-2-oxobutanoic acid + Thiamin diphosphate => 2-Methyl-1-hydroxypropyl-ThPP. 3-Methyl-2-oxobutanoic acid + Thiamin diphosphate <=> 2-Methyl-1-hydroxypropyl-ThPP + CO2 (R07599, EC 1.2.4.4). Catalysed by 2-oxoisovalerate dehydrogenase E1 component subunit alpha: pdhA, PTQ19_14895; 2-oxoisovalerate dehydrogenase E1 component subunit beta: PTQ19_04110, PTQ19_07335, PTQ19_14890.
* 2-Methyl-1-hydroxypropyl-ThPP + Enzyme N6-(lipoyl)lysine <=> [Dihydrolipoyllysine-residue (2-methylpropanoyl)transferase] S-(2-methylpropanoyl)dihydrolipoyllysine + Thiamin diphosphate (R07600, EC 1.2.4.4). Catalysed by 2-oxoisovalerate dehydrogenase E1 component subunit alpha: pdhA, PTQ19_14895; 2-oxoisovalerate dehydrogenase E1 component subunit beta: PTQ19_04110, PTQ19_07335, PTQ19_14890.
* (S)-3-Methyl-2-oxopentanoic acid + Thiamin diphosphate => 2-Methyl-1-hydroxybutyl-ThPP. (S)-3-Methyl-2-oxopentanoic acid + Thiamin diphosphate <=> 2-Methyl-1-hydroxybutyl-ThPP + CO2 (R07603, EC 1.2.4.4). Catalysed by 2-oxoisovalerate dehydrogenase E1 component subunit alpha: pdhA, PTQ19_14895; 2-oxoisovalerate dehydrogenase E1 component subunit beta: PTQ19_04110, PTQ19_07335, PTQ19_14890.
* Enzyme N6-(lipoyl)lysine + 2-Methyl-1-hydroxybutyl-ThPP => [Dihydrolipoyllysine-residue (2-methylpropanoyl)transferase] S-(2-methylbutanoyl)dihydrolipoyllysine + Thiamin diphosphate. 2-Methyl-1-hydroxybutyl-ThPP + Enzyme N6-(lipoyl)lysine <=> [Dihydrolipoyllysine-residue (2-methylpropanoyl)transferase] S-(2-methylbutanoyl)dihydrolipoyllysine + Thiamin diphosphate (R07604, EC 1.2.4.4). Catalysed by 2-oxoisovalerate dehydrogenase E1 component subunit alpha: pdhA, PTQ19_14895; 2-oxoisovalerate dehydrogenase E1 component subunit beta: PTQ19_04110, PTQ19_07335, PTQ19_14890.
* [Dihydrolipoyllysine-residue (2-methylpropanoyl)transferase] S-(2-methylbutanoyl)dihydrolipoyllysine => (S)-2-Methylbutanoyl-CoA + Enzyme N6-(dihydrolipoyl)lysine. (S)-2-Methylbutanoyl-CoA + Enzyme N6-(dihydrolipoyl)lysine <=> CoA + [Dihydrolipoyllysine-residue (2-methylpropanoyl)transferase] S-(2-methylbutanoyl)dihydrolipoyllysine (R03174, EC 2.3.1.168). Catalysed by 2-oxoisovalerate dehydrogenase E2 component (dihydrolipoyl transacylase): PTQ19_04105, PTQ19_07340, PTQ19_14885.
* (S)-2-Methylbutanoyl-CoA => 2-Methylbut-2-enoyl-CoA. (S)-2-Methylbutanoyl-CoA + Acceptor <=> 2-Methylbut-2-enoyl-CoA + Reduced acceptor (R03172, EC 1.3.8.5, 1.3.8.7). Catalysed by acyl-CoA dehydrogenase: PTQ19_01730; short-chain 2-methylacyl-CoA dehydrogenase: PTQ19_07360.
* 2-Methylbut-2-enoyl-CoA => (2S,3S)-3-Hydroxy-2-methylbutanoyl-CoA. (2S,3S)-3-Hydroxy-2-methylbutanoyl-CoA <=> 2-Methylbut-2-enoyl-CoA + H2O (R04204, EC 4.2.1.17). Catalysed by enoyl-CoA hydratase: PTQ19_13670.
* 2-Methylacetoacetyl-CoA => Propanoyl-CoA + Acetyl-CoA. Propanoyl-CoA + Acetyl-CoA <=> CoA + 2-Methylacetoacetyl-CoA (R00927, EC 2.3.1.16). Catalysed by acetyl-CoA acyltransferase: PTQ19_08075, PTQ19_13705.
* Acetyl-CoA <=> Acetoacetyl-CoA. 2 Acetyl-CoA <=> CoA + Acetoacetyl-CoA (R00238, EC 2.3.1.16, 2.3.1.9). Catalysed by acetyl-CoA C-acetyltransferase: PTQ19_06220; acetyl-CoA acyltransferase: PTQ19_08075, PTQ19_13705.
* [Dihydrolipoyllysine-residue (2-methylpropanoyl)transferase] S-(2-methylpropanoyl)dihydrolipoyllysine => 2-Methylpropanoyl-CoA + Enzyme N6-(dihydrolipoyl)lysine. 2-Methylpropanoyl-CoA + Enzyme N6-(dihydrolipoyl)lysine <=> CoA + [Dihydrolipoyllysine-residue (2-methylpropanoyl)transferase] S-(2-methylpropanoyl)dihydrolipoyllysine (R02662, EC 2.3.1.168). Catalysed by 2-oxoisovalerate dehydrogenase E2 component (dihydrolipoyl transacylase): PTQ19_04105, PTQ19_07340, PTQ19_14885.
* 2-Methylpropanoyl-CoA => 2-Methylprop-2-enoyl-CoA. 2-Methylpropanoyl-CoA + Acceptor <=> 2-Methylprop-2-enoyl-CoA + Reduced acceptor (R02661, EC 1.3.8.5, 1.3.8.7). Catalysed by acyl-CoA dehydrogenase: PTQ19_01730; short-chain 2-methylacyl-CoA dehydrogenase: PTQ19_07360.
* 2-Methylprop-2-enoyl-CoA => (S)-3-Hydroxyisobutyryl-CoA. 2-Methylprop-2-enoyl-CoA + H2O <=> (S)-3-Hydroxyisobutyryl-CoA (R04224, EC 4.2.1.17). Catalysed by enoyl-CoA hydratase: PTQ19_13670.
* (S)-3-Hydroxyisobutyrate <=> (S)-Methylmalonate semialdehyde. (S)-3-Hydroxyisobutyrate + NAD+ <=> (S)-Methylmalonate semialdehyde + NADH + H+ (R05066, EC 1.1.1.31). Catalysed by 3-hydroxyisobutyrate dehydrogenase: mmsB (PTQ19_03800), mmsB (PTQ19_13675).
* (S)-Methylmalonate semialdehyde => Methylmalonate. (S)-Methylmalonate semialdehyde + NAD+ + H2O <=> Methylmalonate + NADH + H+ (R03869, EC 1.2.1.3). Catalysed by aldehyde dehydrogenase (NAD+): PTQ19_09155.
* 3-Methylcrotonyl-CoA <=> 3-Hydroxyisovaleryl-CoA. 3-Hydroxyisovaleryl-CoA <=> 3-Methylcrotonyl-CoA + H2O (R04137, EC 4.2.1.17). Catalysed by enoyl-CoA hydratase: PTQ19_13670.
* Acetoacetate <=> Acetoacetyl-CoA. Succinyl-CoA + Acetoacetate <=> Succinate + Acetoacetyl-CoA (R00410, EC 2.8.3.5). Catalysed by 3-oxoacid CoA-transferase subunit A: PTQ19_06210; 3-oxoacid CoA-transferase subunit B: PTQ19_06215.
* L-Valine <=> 3-Methyl-2-oxobutanoic acid. L-Valine + 2-Oxoglutarate <=> 3-Methyl-2-oxobutanoic acid + L-Glutamate (R01214, EC 2.6.1.42). Catalysed by branched-chain amino acid aminotransferase: PTQ19_06365.
* L-Valine <=> 3-Methyl-2-oxobutanoic acid. L-Valine + H2O + NAD+ <=> 3-Methyl-2-oxobutanoic acid + Ammonia + NADH + H+ (R01434, EC 1.4.1.9). Catalysed by leucine dehydrogenase: PTQ19_09745.
* 2-Methyl-3-oxopropanoate => Propanoyl-CoA. 2-Methyl-3-oxopropanoate + CoA + NAD+ <=> Propanoyl-CoA + CO2 + NADH + H+ (R00922, EC 1.2.1.27). Catalysed by malonate-semialdehyde dehydrogenase (acetylating) / methylmalonate-semialdehyde dehydrogenase: PTQ19_03815, PTQ19_13520, PTQ19_13685.
* L-Isoleucine <=> (S)-3-Methyl-2-oxopentanoic acid. L-Isoleucine + 2-Oxoglutarate <=> (S)-3-Methyl-2-oxopentanoic acid + L-Glutamate (R02199, EC 2.6.1.42). Catalysed by branched-chain amino acid aminotransferase: PTQ19_06365.
* L-3-Aminoisobutanoate <=> (S)-Methylmalonate semialdehyde. L-3-Aminoisobutanoate + 2-Oxoglutarate <=> (S)-Methylmalonate semialdehyde + L-Glutamate (R04188, EC 2.6.1.22). Catalysed by 4-aminobutyrate aminotransferase / (S)-3-amino-2-methylpropionate transaminase / 5-aminovalerate transaminase: gabT (PTQ19_12420).
